Organism: Desulfoprunum benzoelyticum. Proteins placed by automatic annotation (unreviewed entries).

Sub-pathway: 3-deoxy-D-manno-octulosonate from D-ribulose 5-phosphate
Step 2 of 3: 3-deoxy-8-phosphooctulonate synthase (EC 2.5.1.55). Genes: kdsA (HNQ81_001193, A0A840UMH8)
  D-arabinose 5-phosphate + phosphoenolpyruvate + H2O = 3-deoxy-alpha-D-manno-2-octulosonate-8-phosphate + phosphate [RHEA:14053]

Pathway: 3-deoxy-D-manno-octulosonate biosynthesis (carbohydrate biosynthesis) in Desulfoprunum benzoelyticum.
